Pathway: Pentose and glucuronate interconversions - Thauera humireducens Piv1
KEGG pathway thau00040
Organism: Thauera humireducens Piv1 (Prokaryotes > Bacteria > Betaproteobacteria > Thauera)
Derived from the reference map by orthology, which does not show that the pathway is active here.
Class: Metabolism > Carbohydrate metabolism

Reactions:
- UDP-glucose <=> UDP-glucuronate. UDP-glucose + H2O + 2 NAD+ <=> UDP-glucuronate + 2 NADH + 2 H+ (R00286, EC 1.1.1.22). Catalysed by UDPglucose 6-dehydrogenase: udg (C4PIVTH_1698).
- D-Glucose 1-phosphate => UDP-glucose. UTP + D-Glucose 1-phosphate <=> Diphosphate + UDP-glucose (R00289, EC 2.7.7.9). Catalysed by UTP--glucose-1-phosphate uridylyltransferase: yngB (C4PIVTH_3756).
- D-Ribulose 5-phosphate <=> D-Xylulose 5-phosphate (R01529, EC 5.1.3.1). Catalysed by ribulose-phosphate 3-epimerase: rpe (C4PIVTH_0575).
- D-Ribulose 1-phosphate <=> Glycerone phosphate + Glycolaldehyde (R12696, EC 4.1.2.17). Catalysed by L-fuculose-phosphate aldolase: ald (C4PIVTH_2043).
